GDP-alpha-D-mannose biosynthesis in Corvus brachyrhynchos

Class: Nucleotide-sugar biosynthesis. Proteins placed by automatic annotation (unreviewed entries).

Sub-pathway: alpha-D-mannose 1-phosphate from D-fructose 6-phosphate
Step 1 of 2: mannose-6-phosphate isomerase (EC 5.3.1.8). Genes: N302_08453 (A0A091F811)
  D-mannose 6-phosphate = D-fructose 6-phosphate [RHEA:12356]
Step 2 of 2: phosphomannomutase (EC 5.4.2.8). Genes: N302_12758 (A0A091EYC1), N302_11683 (A0A091FAN7)
  alpha-D-mannose 1-phosphate = D-mannose 6-phosphate [RHEA:11140]
